Pathway: Endocytosis - Azospirillum thermophilum
KEGG pathway azz04144
Organism: Azospirillum thermophilum (Prokaryotes > Bacteria > Alphaproteobacteria > Azospirillum)
Projected from a reference pathway through KEGG orthologs, so not all of it need apply to this organism.
Class: Cellular Processes > Transport and catabolism

Genes:
* DEW08_17480: phospholipase [K01115; EC 3.1.4.4]
